Organism: Rattus norvegicus (translated from human by orthology)
Evidence: text mining, prediction, high-throughput screens or automatic expansion of pathway diagrams; not curated as such by hand

Text-mined or predicted regulation:
1. Transcription factors without a cited paper, each regulates transcription of [this gene product]: A0A0A0MY02, A0A8I5ZMT2, A0A8I5ZW83, A6HIJ2, A6IHU9, A6JIQ4, A6JXS1, A6K2T4, Cdx2, Elf3, Esrra, Foxm1, Foxo1, Grhl2, Irf1, Jund, Lhx2, Mafb, Maff, Mnt, Nr1h2, Nr2f2, Nr3c1, Onecut1, Pax6, Pgr, Prdm1, Rxra, Smad3, Sox9, Tcf12 [ReMap, DoRothEA confidence D]; A0A8I5ZMQ8 [ENCODE-distal, ENCODE-proximal, PAZAR, DoRothEA confidence D]; A6ILF7, A6KID6, B0BMU5, Bcl11a, Yy1 [ENCODE-distal]; Cebpb, Epas1, Fosl2, Klf6, Tead4 [ARACNe-GTEx, ReMap, DoRothEA confidence C]; Egr1, Esr1, Foxa1, Foxp1, Gata2, Hnf4a, Mitf, Tfap2c, Tp53 [PAZAR, DoRothEA confidence D]; Ep300, Rad21 [ENCODE-distal, ENCODE-proximal]; Fos, Gata3 [PAZAR, ReMap, DoRothEA confidence B]; Runx1 [ARACNe-GTEx, PAZAR, DoRothEA confidence D]; Tp63 [HOCOMOCO, ReMap, DoRothEA confidence C]

Target: Rnd3
Identifier: Q6SA80
Protein name: Rho-related GTP-binding protein RhoE